AGORA2 Campylobacter troglodytis MIT 05 9149A: Glycerophospholipid metabolism (part 1 of 2)
Organism: Campylobacter troglodytis MIT 05 9149A
126 reactions and 12 genes.

1. S-adenosylhomocysteine nucleosidase (AHCYSNS), EC 3.2.2.9
   S-Adenosyl-L-homocysteine + H2O -> Adenine + S-Ribosyl-L-homocysteine  (cytosol)

2. 14-methyl-hexa-decanoyl-ACP[acyl-carrier-protein] transferase (AIHPDCOATA), EC 2.3.1.180
   14-methyl-hexa-decanoyl-ACP + CoA <-> acyl carrier protein + fa12coa,Anteiso-C17:0 CoA Anteisoheptadecanoyl-CoA  (cytosol)
   Genes: Campylobacter_troglodytis_MIT_05_9149A__.RAST.CDS.200
   MetaNetX MNXR53361

3. 2-methylbutanoyl-CoA[acyl-carrier-protein] transferase (2MBCOATA), EC 2.3.1.180
   2-methylbutanoyl-CoA(4-) + acyl carrier protein <-> 2-methylbutanoyl-ACP,2-methylbutyryl-ACP + CoA  (cytosol)
   Genes: Campylobacter_troglodytis_MIT_05_9149A__.RAST.CDS.200
   MetaNetX MNXR53357

4. 12-methyl-tetra-decanoyl-ACP[acyl-carrier-protein] transferase (AIPDCOATA), EC 2.3.1.180
   12-methyl-tetra-decanoyl-ACP + CoA <-> acyl carrier protein + fa4coa,Anteiso-C15:0 CoA Anteisopentadecanoyl-CoA  (cytosol)
   Genes: Campylobacter_troglodytis_MIT_05_9149A__.RAST.CDS.200
   MetaNetX MNXR53360

5. 2-methylpropionyl-CoA[acyl-carrier-protein] transferase (IBCOATA), EC 2.3.1.180
   acyl carrier protein + isobutyryl-CoA(4-) <-> 2-methylpropionyl-ACP,isobutyryl-ACP + CoA  (cytosol)
   Genes: Campylobacter_troglodytis_MIT_05_9149A__.RAST.CDS.200
   MetaNetX MNXR53359

6. 14-methyl-pentadecanoyl-ACP[acyl-carrier-protein] transferase (IHDCOATA), EC 2.3.1.180
   14-methyl-pentadecanoyl-ACP + CoA <-> acyl carrier protein + fa6coa,Iso-C16:0 CoA Isohexadecanoyl-CoA  (cytosol)
   Genes: Campylobacter_troglodytis_MIT_05_9149A__.RAST.CDS.200
   MetaNetX MNXR53365

7. 15-methyl-hexa-decanoyl-ACP[acyl-carrier-protein] transferase (IHPDCOATA), EC 2.3.1.180
   15-methyl-hexa-decanoyl-ACP + CoA <-> acyl carrier protein + fa11coa, Iso-C17:0 CoA Isoheptadecanoyl-CoA  (cytosol)
   Genes: Campylobacter_troglodytis_MIT_05_9149A__.RAST.CDS.200
   MetaNetX MNXR53363

8. 13-methyl-tetra-decanoyl-ACP[acyl-carrier-protein] transferase (IPDCOATA), EC 2.3.1.180
   13-methyl-tetra-decanoyl-ACP + CoA <-> acyl carrier protein + fa3coa,Iso-C15:0 CoA Isopentadecanoyl-CoA  (cytosol)
   Genes: Campylobacter_troglodytis_MIT_05_9149A__.RAST.CDS.200
   MetaNetX MNXR53362

9. 12-methyl-tridecanoyl-ACP[acyl-carrier-protein] transferase (ITDCOATA), EC 2.3.1.180
   12-methyl-tridecanoyl-ACP + CoA <-> acyl carrier protein + fa1coa,Iso-C14:0 CoA Isotetradecanoyl-CoA  (cytosol)
   Genes: Campylobacter_troglodytis_MIT_05_9149A__.RAST.CDS.200
   MetaNetX MNXR53364

10. 3-methylbutanoyl-CoA[acyl-carrier-protein] transferase (IVCOATA), EC 2.3.1.180
   acyl carrier protein + Isovaleryl-CoA <-> 3-methylbutanoyl-ACP,isovaleryl-ACP + CoA  (cytosol)
   Genes: Campylobacter_troglodytis_MIT_05_9149A__.RAST.CDS.200
   MetaNetX MNXR53358

11. hexadecanoyl-ACP[acyl-carrier-protein] transferase (PMTCOATA), EC 2.3.1.180
   CoA + Palmitoyl-ACP (n-C16:0ACP) <-> acyl carrier protein + Palmitoyl-CoA (n-C16:0CoA)  (cytosol)
   Genes: Campylobacter_troglodytis_MIT_05_9149A__.RAST.CDS.200
   MetaNetX MNXR78083

12. stearyl-ACP[acyl-carrier-protein] transferase (STCOATA), EC 2.3.1.180
   CoA + Octadecanoyl-ACP (n-C18:0ACP) <-> acyl carrier protein + Stearoyl-CoA (n-C18:0CoA)  (cytosol)
   Genes: Campylobacter_troglodytis_MIT_05_9149A__.RAST.CDS.200
   MetaNetX MNXR53368

13. tetradecanoyl-ACP[acyl-carrier-protein] transferase (TDCOATA), EC 2.3.1.180
   CoA + Myristoyl-ACP (n-C14:0ACP) <-> acyl carrier protein + Tetradecanoyl-CoA (n-C14:0CoA)  (cytosol)
   Genes: Campylobacter_troglodytis_MIT_05_9149A__.RAST.CDS.200
   MetaNetX MNXR53366

14. myristoyl-1-acylglycerol-3-phosphate O-acyltransferase (ACOAAGPAT140), EC 2.3.1.51
   1-tetradecanoyl-sn-glycerol 3-phosphate + Tetradecanoyl-CoA (n-C14:0CoA) -> CoA + 1,2-ditetradecanoyl-sn-glycerol 3-phosphate  (cytosol)
   Genes: Campylobacter_troglodytis_MIT_05_9149A__.RAST.CDS.1701
   MetaNetX MNXR94333

15. CDP-diacylglycerol synthetase (n-C14:0) (DASYN140), EC 2.7.7.41
   CTP + H+ + 1,2-ditetradecanoyl-sn-glycerol 3-phosphate -> CDP-1,2-ditetradecanoylglycerol + Diphosphate  (cytosol)
   Genes: Campylobacter_troglodytis_MIT_05_9149A__.RAST.CDS.1745
   MetaNetX MNXR82152

16. Phosphatidylglycerol synthase (n-C14:0) (PGSA140), EC 2.7.8.5
   CDP-1,2-ditetradecanoylglycerol + Glycerol 3-phosphate -> CMP + H+ + Phosphatidylglycerophosphate (ditetradecanoyl, n-C14:0)  (cytosol)
   Genes: Campylobacter_troglodytis_MIT_05_9149A__.RAST.CDS.1293
   MetaNetX MNXR69693

17. phosphatidylglycerol phosphate phosphatase (n-C14:0) (PGPP140), EC 3.1.3.27
   H2O + Phosphatidylglycerophosphate (ditetradecanoyl, n-C14:0) -> Phosphatidylglycerol (ditetradecanoyl, n-C14:0) + phosphate  (cytosol)
   Genes: Campylobacter_troglodytis_MIT_05_9149A__.RAST.CDS.1321
   MetaNetX MNXR94243

18. Phosphatidylserine syntase (n-C14:0) (PSSA140), EC 2.7.8.8
   CDP-1,2-ditetradecanoylglycerol + L-serine -> CMP + H+ + phosphatidylserine (ditetradecanoyl, n-C14:0)  (cytosol)
   Genes: Campylobacter_troglodytis_MIT_05_9149A__.RAST.CDS.933
   MetaNetX MNXR69813

19. Phosphatidylserine decarboxylase (n-C14:0) (PSD140), EC 4.1.1.65
   H+ + phosphatidylserine (ditetradecanoyl, n-C14:0) -> CO2 + phosphatidylethanolamine (ditetradecanoyl, n-C14:0)  (cytosol)
   Genes: Campylobacter_troglodytis_MIT_05_9149A__.RAST.CDS.3134
   MetaNetX MNXR69802

20. stearoyl-1-acylglycerol-3-phosphate O-acyltransferase (ACOAAGPAT180), EC 2.3.1.51
   1-octadecanoyl-sn-glycerol 3-phosphate + Stearoyl-CoA (n-C18:0CoA) -> CoA + 1,2-dioctadecanoyl-sn-glycerol 3-phosphate  (cytosol)
   Genes: Campylobacter_troglodytis_MIT_05_9149A__.RAST.CDS.1701
   MetaNetX MNXR94334

21. CDP-diacylglycerol synthetase (n-C18:0) (DASYN180), EC 2.7.7.41
   CTP + H+ + 1,2-dioctadecanoyl-sn-glycerol 3-phosphate -> CDP-1,2-dioctadecanoylglycerol + Diphosphate  (cytosol)
   Genes: Campylobacter_troglodytis_MIT_05_9149A__.RAST.CDS.1745
   MetaNetX MNXR82154

22. Phosphatidylglycerol synthase (n-C18:0) (PGSA180), EC 2.7.8.5
   CDP-1,2-dioctadecanoylglycerol + Glycerol 3-phosphate -> CMP + H+ + Phosphatidylglycerophosphate (dioctadecanoyl, n-C18:0)  (cytosol)
   Genes: Campylobacter_troglodytis_MIT_05_9149A__.RAST.CDS.1293
   MetaNetX MNXR69698

23. phosphatidylglycerol phosphate phosphatase (n-C18:0) (PGPP180), EC 3.1.3.27
   H2O + Phosphatidylglycerophosphate (dioctadecanoyl, n-C18:0) -> Phosphatidylglycerol (dioctadecanoyl, n-C18:0) + phosphate  (cytosol)
   Genes: Campylobacter_troglodytis_MIT_05_9149A__.RAST.CDS.1321
   MetaNetX MNXR69686

24. stearoyl-cardiolipin synthase (CLPNS180), EC 2.7.8.-
   2 Phosphatidylglycerol (dioctadecanoyl, n-C18:0) <-> cardiolipin (tetraoctadecanoyl, n-C18:0) + Glycerol  (cytosol)
   MetaNetX MNXR80555

25. anteisoheptadecanoyl-cardiolipin synthase (CLPNSAI17), EC 2.7.8.-
   2 Phosphatidylglycerol (14-methyl-hexadecanoyl, anteiso-C17) <-> cardiolipin (14-methyl-hexadecanoyl, anteiso-C17) + Glycerol  (cytosol)
   MetaNetX MNXR80557

26. isoheptadecanoyl-cardiolipin synthase (CLPNSI17), EC 2.7.8.-
   2 Phosphatidylglycerol (15-methyl-hexadecanoyl, iso-C17) <-> cardiolipin (15-methyl-hexadecanoyl, iso-C17) + Glycerol  (cytosol)
   MetaNetX MNXR80556

27. Phosphatidylserine syntase (n-C18:0) (PSSA180), EC 2.7.8.8
   CDP-1,2-dioctadecanoylglycerol + L-serine -> CMP + H+ + phosphatidylserine (dioctadecanoyl, n-C18:0)  (cytosol)
   Genes: Campylobacter_troglodytis_MIT_05_9149A__.RAST.CDS.933
   MetaNetX MNXR69817

28. Phosphatidylserine decarboxylase (n-C18:0) (PSD180), EC 4.1.1.65
   H+ + phosphatidylserine (dioctadecanoyl, n-C18:0) -> CO2 + phosphatidylethanolamine (dioctadecanoyl, n-C18:0)  (cytosol)
   Genes: Campylobacter_troglodytis_MIT_05_9149A__.RAST.CDS.3134
   MetaNetX MNXR69806

29. palmitoyl-1-acylglycerol-3-phosphate O-acyltransferase (ACOAAGPAT160), EC 2.3.1.51
   1-hexadecanoyl-sn-glycerol 3-phosphate + Palmitoyl-CoA (n-C16:0CoA) -> CoA + 1,2-dihexadecanoyl-sn-glycerol 3-phosphate  (cytosol)
   Genes: Campylobacter_troglodytis_MIT_05_9149A__.RAST.CDS.1701
   MetaNetX MNXR94332

30. CDP-diacylglycerol synthetase (n-C16:0) (DASYN160), EC 2.7.7.41
   CTP + H+ + 1,2-dihexadecanoyl-sn-glycerol 3-phosphate -> CDP-1,2-dihexadecanoylglycerol + Diphosphate  (cytosol)
   Genes: Campylobacter_troglodytis_MIT_05_9149A__.RAST.CDS.1745
   MetaNetX MNXR82153

31. Phosphatidylglycerol synthase (n-C16:0) (PGSA160), EC 2.7.8.5
   CDP-1,2-dihexadecanoylglycerol + Glycerol 3-phosphate -> CMP + H+ + Phosphatidylglycerophosphate (dihexadecanoyl, n-C16:0)  (cytosol)
   Genes: Campylobacter_troglodytis_MIT_05_9149A__.RAST.CDS.1293
   MetaNetX MNXR69695

32. phosphatidylglycerol phosphate phosphatase (n-C16:0) (PGPP160), EC 3.1.3.27
   H2O + Phosphatidylglycerophosphate (dihexadecanoyl, n-C16:0) -> Phosphatidylglycerol (dihexadecanoyl, n-C16:0) + phosphate  (cytosol)
   Genes: Campylobacter_troglodytis_MIT_05_9149A__.RAST.CDS.1321
   MetaNetX MNXR69683

33. Phosphatidylserine syntase (n-C16:0) (PSSA160), EC 2.7.8.8
   CDP-1,2-dihexadecanoylglycerol + L-serine -> CMP + H+ + phosphatidylserine (dihexadecanoyl, n-C16:0)  (cytosol)
   Genes: Campylobacter_troglodytis_MIT_05_9149A__.RAST.CDS.933
   MetaNetX MNXR69815

34. Phosphatidylserine decarboxylase (n-C16:0) (PSD160), EC 4.1.1.65
   H+ + phosphatidylserine (dihexadecanoyl, n-C16:0) -> CO2 + phosphatidylethanolamine (dihexadecanoyl, n-C16:0)  (cytosol)
   Genes: Campylobacter_troglodytis_MIT_05_9149A__.RAST.CDS.3134
   MetaNetX MNXR69804

35. isotetradecanoyl-1-acylglycerol-3-phosphate O-acyltransferase (ACOAAGPATI14), EC 2.3.1.51
   1-isotetradecanoyl-sn-glycerol 3-phosphate (12-methyl-tridecanoyl, iso-C14) + fa1coa,Iso-C14:0 CoA Isotetradecanoyl-CoA -> CoA + H+ + 1,2-diisotetradecanoyl-sn-glycerol 3-phosphate (12-methyl-tridecanoyl, iso-C14)  (cytosol)
   Genes: Campylobacter_troglodytis_MIT_05_9149A__.RAST.CDS.1701
   MetaNetX MNXR28673

36. isotetradecanoyl-phosphatidate cytidylyltransferase (DASYNI14), EC 2.7.7.41
   CTP + H+ + 1,2-diisotetradecanoyl-sn-glycerol 3-phosphate (12-methyl-tridecanoyl, iso-C14) -> CDP-1,2-diisotetradecanoylglycerol (12-methyl-tridecanoyl, iso-C14) + Diphosphate  (cytosol)
   Genes: Campylobacter_troglodytis_MIT_05_9149A__.RAST.CDS.1745
   MetaNetX MNXR80503

37. isotetradecanoyl-CDPdiacylglycerolsn-glycerol-3-phosphate 3-phosphatidyltransferase (PGSAI14), EC 2.7.8.5
   CDP-1,2-diisotetradecanoylglycerol (12-methyl-tridecanoyl, iso-C14) + Glycerol 3-phosphate -> CMP + H+ + Phosphatidylglycerophosphate (12-methyltridecanoyl, iso-C14)  (cytosol)
   Genes: Campylobacter_troglodytis_MIT_05_9149A__.RAST.CDS.1293
   MetaNetX MNXR28718

38. isotetradecanoyl-Phosphatidylglycerophosphate phosphohydrolase (PGPPI14), EC 3.1.3.27
   H2O + Phosphatidylglycerophosphate (12-methyltridecanoyl, iso-C14) -> Phosphatidylglycerol (12-methyltridecanoyl, iso-C14) + phosphate  (cytosol)
   Genes: Campylobacter_troglodytis_MIT_05_9149A__.RAST.CDS.1321
   MetaNetX MNXR28724

39. isotetradecanoyl-CDPdiacylglycerol-serine O-phosphatidyltransferase (PSSAI14), EC 2.7.8.8
   CDP-1,2-diisotetradecanoylglycerol (12-methyl-tridecanoyl, iso-C14) + L-serine -> CMP + H+ + Phosphatidylserine (12-methyl-tridecanoyl, iso-C14)  (cytosol)
   Genes: Campylobacter_troglodytis_MIT_05_9149A__.RAST.CDS.933
   MetaNetX MNXR28685

40. isotetradecanoyl-phosphatidylserine decarboxylase (PSDI14), EC 4.1.1.65
   H+ + Phosphatidylserine (12-methyl-tridecanoyl, iso-C14) -> CO2 + Phosphatidylethanolamine (12-methyl-tridecanoyl, iso-C14)  (cytosol)
   Genes: Campylobacter_troglodytis_MIT_05_9149A__.RAST.CDS.3134
   MetaNetX MNXR28691

41. isotetradecanoyl-glycerol-3-phosphate O-acyltransferase (G3PATI14), EC 2.3.1.15
   Glycerol 3-phosphate + H+ + fa1coa,Iso-C14:0 CoA Isotetradecanoyl-CoA -> 1-isotetradecanoyl-sn-glycerol 3-phosphate (12-methyl-tridecanoyl, iso-C14) + CoA  (cytosol)
   Genes: Campylobacter_troglodytis_MIT_05_9149A__.RAST.CDS.894 and Campylobacter_troglodytis_MIT_05_9149A__.RAST.CDS.2473
   MetaNetX MNXR28664

42. isopentadecanoyl-1-acylglycerol-3-phosphate O-acyltransferase (ACOAAGPATI15), EC 2.3.1.51
   1-isopentadecanoyl-sn-glycerol 3-phosphate (13-methyl-tetradecanoyl, iso-C15) + fa3coa,Iso-C15:0 CoA Isopentadecanoyl-CoA -> CoA + H+ + 1,2-diisopentadecanoyl-sn-glycerol 3-phosphate (13-methyl-tetradecanoyl, iso-C15)  (cytosol)
   Genes: Campylobacter_troglodytis_MIT_05_9149A__.RAST.CDS.1701
   MetaNetX MNXR28674

43. isopentadecanoyl-phosphatidate cytidylyltransferase (DASYNI15), EC 2.7.7.41
   CTP + H+ + 1,2-diisopentadecanoyl-sn-glycerol 3-phosphate (13-methyl-tetradecanoyl, iso-C15) -> CDP-1,2-diisopentadecanoylglycerol (13-methyl-tetradecanoyl, iso-C15) + Diphosphate  (cytosol)
   Genes: Campylobacter_troglodytis_MIT_05_9149A__.RAST.CDS.1745
   MetaNetX MNXR80504

44. isopentadecanoyl-CDPdiacylglycerolsn-glycerol-3-phosphate 3-phosphatidyltransferase (PGSAI15), EC 2.7.8.5
   CDP-1,2-diisopentadecanoylglycerol (13-methyl-tetradecanoyl, iso-C15) + Glycerol 3-phosphate -> CMP + H+ + Phosphatidylglycerophosphate (13-methyltetradecanoyl, iso-C15)  (cytosol)
   Genes: Campylobacter_troglodytis_MIT_05_9149A__.RAST.CDS.1293
   MetaNetX MNXR28719

45. isopentadecanoyl-Phosphatidylglycerophosphate phosphohydrolase (PGPPI15), EC 3.1.3.27
   H2O + Phosphatidylglycerophosphate (13-methyltetradecanoyl, iso-C15) -> Phosphatidylglycerol (13-methyltetradecanoyl, iso-C15) + phosphate  (cytosol)
   Genes: Campylobacter_troglodytis_MIT_05_9149A__.RAST.CDS.1321
   MetaNetX MNXR28725

46. isopentadecanoyl-CDPdiacylglycerol-serine O-phosphatidyltransferase (PSSAI15), EC 2.7.8.8
   CDP-1,2-diisopentadecanoylglycerol (13-methyl-tetradecanoyl, iso-C15) + L-serine -> CMP + H+ + Phosphatidylserine (13-methyl-tetradecanoyl, iso-C15)  (cytosol)
   Genes: Campylobacter_troglodytis_MIT_05_9149A__.RAST.CDS.933
   MetaNetX MNXR28686

47. isopentadecanoyl-phosphatidylserine decarboxylase (PSDI15), EC 4.1.1.65
   H+ + Phosphatidylserine (13-methyl-tetradecanoyl, iso-C15) -> CO2 + Phosphatidylethanolamine (13-methyl-tetradecanoyl, iso-C15)  (cytosol)
   Genes: Campylobacter_troglodytis_MIT_05_9149A__.RAST.CDS.3134
   MetaNetX MNXR28692

48. isopentadecanoyl-glycerol-3-phosphate O-acyltransferase (G3PATI15), EC 2.3.1.15
   Glycerol 3-phosphate + H+ + fa3coa,Iso-C15:0 CoA Isopentadecanoyl-CoA -> 1-isopentadecanoyl-sn-glycerol 3-phosphate (13-methyl-tetradecanoyl, iso-C15) + CoA  (cytosol)
   Genes: Campylobacter_troglodytis_MIT_05_9149A__.RAST.CDS.2473 and Campylobacter_troglodytis_MIT_05_9149A__.RAST.CDS.894
   MetaNetX MNXR28665

49. isoheptadecanoyl-1-acylglycerol-3-phosphate O-acyltransferase (ACOAAGPATI17), EC 2.3.1.51
   1-isoheptadecanoyl-sn-glycerol 3-phosphate (15-methyl-hexadecanoyl, iso-C17) + fa11coa, Iso-C17:0 CoA Isoheptadecanoyl-CoA -> CoA + 1,2-diisoheptadecanoyl-sn-glycerol 3-phosphate (15-methyl-hexadecanoyl, iso-C17)  (cytosol)
   Genes: Campylobacter_troglodytis_MIT_05_9149A__.RAST.CDS.1701
   MetaNetX MNXR28672

50. isoheptadecanoyl-phosphatidate cytidylyltransferase (DASYNI17), EC 2.7.7.41
   CTP + H+ + 1,2-diisoheptadecanoyl-sn-glycerol 3-phosphate (15-methyl-hexadecanoyl, iso-C17) -> CDP-1,2-diisoheptadecanoylglycerol (15-methyl-hexadecanoyl, iso-C17) + Diphosphate  (cytosol)
   Genes: Campylobacter_troglodytis_MIT_05_9149A__.RAST.CDS.1745
   MetaNetX MNXR80501

51. isoheptadecanoyl-CDPdiacylglycerolsn-glycerol-3-phosphate 3-phosphatidyltransferase (PGSAI17), EC 2.7.8.5
   CDP-1,2-diisoheptadecanoylglycerol (15-methyl-hexadecanoyl, iso-C17) + Glycerol 3-phosphate -> CMP + H+ + Phosphatidylglycerophosphate (15-methyl-hexadecanoyl, iso-C17)  (cytosol)
   Genes: Campylobacter_troglodytis_MIT_05_9149A__.RAST.CDS.1293
   MetaNetX MNXR28716

52. isoheptadecanoyl-Phosphatidylglycerophosphate phosphohydrolase (PGPPI17), EC 3.1.3.27
   H2O + Phosphatidylglycerophosphate (15-methyl-hexadecanoyl, iso-C17) -> Phosphatidylglycerol (15-methyl-hexadecanoyl, iso-C17) + phosphate  (cytosol)
   Genes: Campylobacter_troglodytis_MIT_05_9149A__.RAST.CDS.1321
   MetaNetX MNXR28722

53. isoheptadecanoyl-CDPdiacylglycerol-serine O-phosphatidyltransferase (PSSAI17), EC 2.7.8.8
   CDP-1,2-diisoheptadecanoylglycerol (15-methyl-hexadecanoyl, iso-C17) + L-serine -> CMP + H+ + Phosphatidylserine (15-methyl-hexadecanoyl, iso-C17)  (cytosol)
   Genes: Campylobacter_troglodytis_MIT_05_9149A__.RAST.CDS.933
   MetaNetX MNXR28683

54. isoheptadecanoyl-phosphatidylserine decarboxylase (PSDI17), EC 4.1.1.65
   H+ + Phosphatidylserine (15-methyl-hexadecanoyl, iso-C17) -> CO2 + Phosphatidylethanolamine (15-methyl-hexadecanoyl, iso-C17)  (cytosol)
   Genes: Campylobacter_troglodytis_MIT_05_9149A__.RAST.CDS.3134
   MetaNetX MNXR28689

55. isoheptadecanoyl-glycerol-3-phosphate O-acyltransferase (G3PATI17), EC 2.3.1.15
   Glycerol 3-phosphate + fa11coa, Iso-C17:0 CoA Isoheptadecanoyl-CoA -> 1-isoheptadecanoyl-sn-glycerol 3-phosphate (15-methyl-hexadecanoyl, iso-C17) + CoA  (cytosol)
   Genes: Campylobacter_troglodytis_MIT_05_9149A__.RAST.CDS.894 and Campylobacter_troglodytis_MIT_05_9149A__.RAST.CDS.2473
   MetaNetX MNXR28662

56. isohexadecanoyl-1-acylglycerol-3-phosphate O-acyltransferase (ACOAAGPATI16), EC 2.3.1.51
   1-isohexadecanoyl-sn-glycerol 3-phosphate (14-methyl-pentadecanoyl, iso-C16) + fa6coa,Iso-C16:0 CoA Isohexadecanoyl-CoA -> CoA + H+ + 1,2-diisohexadecanoyl-sn-glycerol 3-phosphate (14-methyl-pentadecanoyl, iso-C16)  (cytosol)
   Genes: Campylobacter_troglodytis_MIT_05_9149A__.RAST.CDS.1701
   MetaNetX MNXR28676

57. isohexadecanoyl-phosphatidate cytidylyltransferase (DASYNI16), EC 2.7.7.41
   CTP + H+ + 1,2-diisohexadecanoyl-sn-glycerol 3-phosphate (14-methyl-pentadecanoyl, iso-C16) -> CDP-1,2-diisohexadecanoylglycerol (14-methyl-pentadecanoyl, iso-C16) + Diphosphate  (cytosol)
   Genes: Campylobacter_troglodytis_MIT_05_9149A__.RAST.CDS.1745
   MetaNetX MNXR80506

58. isohexadecanoyl-CDPdiacylglycerolsn-glycerol-3-phosphate 3-phosphatidyltransferase (PGSAI16), EC 2.7.8.5
   CDP-1,2-diisohexadecanoylglycerol (14-methyl-pentadecanoyl, iso-C16) + Glycerol 3-phosphate -> CMP + H+ + Phosphatidylglycerophosphate (14-methylpentadecanoyl, iso-C16)  (cytosol)
   Genes: Campylobacter_troglodytis_MIT_05_9149A__.RAST.CDS.1293
   MetaNetX MNXR28721

59. isohexadecanoyl-Phosphatidylglycerophosphate phosphohydrolase (PGPPI16), EC 3.1.3.27
   H2O + Phosphatidylglycerophosphate (14-methylpentadecanoyl, iso-C16) -> Phosphatidylglycerol (14-methylpentadecanoyl, iso-C16) + phosphate  (cytosol)
   Genes: Campylobacter_troglodytis_MIT_05_9149A__.RAST.CDS.1321
   MetaNetX MNXR28727

60. isohexadecanoyl-CDPdiacylglycerol-serine O-phosphatidyltransferase (PSSAI16), EC 2.7.8.8
   CDP-1,2-diisohexadecanoylglycerol (14-methyl-pentadecanoyl, iso-C16) + L-serine -> CMP + H+ + Phosphatidylserine (14-methyl-pentadecanoyl, iso-C16)  (cytosol)
   Genes: Campylobacter_troglodytis_MIT_05_9149A__.RAST.CDS.933
   MetaNetX MNXR28688

61. isohexadecanoyl-phosphatidylserine decarboxylase (PSDI16), EC 4.1.1.65
   H+ + Phosphatidylserine (14-methyl-pentadecanoyl, iso-C16) -> CO2 + Phosphatidylethanolamine (14-methyl-pentadecanoyl, iso-C16)  (cytosol)
   Genes: Campylobacter_troglodytis_MIT_05_9149A__.RAST.CDS.3134
   MetaNetX MNXR28694

62. isohexadecanoyl-glycerol-3-phosphate O-acyltransferase (G3PATI16), EC 2.3.1.15
   Glycerol 3-phosphate + H+ + fa6coa,Iso-C16:0 CoA Isohexadecanoyl-CoA -> 1-isohexadecanoyl-sn-glycerol 3-phosphate (14-methyl-pentadecanoyl, iso-C16) + CoA  (cytosol)
   Genes: Campylobacter_troglodytis_MIT_05_9149A__.RAST.CDS.2473 and Campylobacter_troglodytis_MIT_05_9149A__.RAST.CDS.894
   MetaNetX MNXR28667

63. anteisopentadecanoyl-1-acylglycerol-3-phosphate O-acyltransferase (ACOAAGPATAI15), EC 2.3.1.51
   1-anteisopentadecanoyl-sn-glycerol 3-phosphate (12-methyl-tetradecanoyl, anteiso-C15) + fa4coa,Anteiso-C15:0 CoA Anteisopentadecanoyl-CoA -> CoA + H+ + 1,2-dianteisopentadecanoyl-sn-glycerol 3-phosphate (12-methyl-tetradecanoyl, anteiso-C15)  (cytosol)
   Genes: Campylobacter_troglodytis_MIT_05_9149A__.RAST.CDS.1701
   MetaNetX MNXR28675

64. anteisopentadecanoyl-phosphatidate cytidylyltransferase (DASYNAI15), EC 2.7.7.41
   CTP + H+ + 1,2-dianteisopentadecanoyl-sn-glycerol 3-phosphate (12-methyl-tetradecanoyl, anteiso-C15) -> CDP-1,2-dianteisopentadecanoylglycerol (12-methyl-tetradecanoyl, anteiso-C15) + Diphosphate  (cytosol)
   Genes: Campylobacter_troglodytis_MIT_05_9149A__.RAST.CDS.1745
   MetaNetX MNXR80505